Glycerol degradation via glycerol kinase pathway in Anaeromicropila populeti

Class: Polyol metabolism. Proteins placed by automatic annotation (unreviewed entries).

Sub-pathway: sn-glycerol 3-phosphate from glycerol
Step 1 of 1: glycerol kinase (EC 2.7.1.30). Genes: glpK (SAMN05661086_00473, A0A1I6I6M5)
  glycerol + ATP = sn-glycerol 3-phosphate + ADP + H(+) [RHEA:21644]
